# ABC transporters - Marmota marmota marmota (Alpine marmot)
KEGG pathway mmma02010
Organism: Marmota marmota marmota (Alpine marmot) (Eukaryotes > Animals > Mammals > Rodents)
The steps and any description are KEGG's general ones. This genome's genes are matched to them by orthology.
Class: Environmental Information Processing > Membrane transport

## Genes
Cftr (107144405): cystic fibrosis transmembrane conductance regulator isoform X1 [K05031; EC 5.6.1.6]
Abcc8 (107135681): ATP-binding cassette sub-family C member 8 isoform X1 [K05032]
Abcc9 (107152719): ATP-binding cassette sub-family C member 9 isoform X1 [K05033]
Abca1 (107147730): phospholipid-transporting ATPase ABCA1 isoform X2 [K05641]
Abca2 (107159115): ATP-binding cassette sub-family A member 2 [K05642]
107146499: LOW QUALITY PROTEIN: ATP-binding cassette sub-family A member 17-like [K05643]
107146539: phospholipid-transporting ATPase ABCA3-like [K05643]
107146540: LOW QUALITY PROTEIN: phospholipid-transporting ATPase ABCA3-like [K05643]
107146541: phospholipid-transporting ATPase ABCA3-like [K05643]
Abca3 (107146709): phospholipid-transporting ATPase ABCA3 [K05643]
Abca7 (107157235): phospholipid-transporting ATPase ABCA7 isoform X1 [K05645]
Abca12 (107138667): glucosylceramide transporter ABCA12 isoform X2 [K05646]
Abca13 (107146250): ATP-binding cassette sub-family A member 13 [K05647]
Abca5 (107157198): cholesterol transporter ABCA5 isoform X1 [K05648]
107158313: ATP-binding cassette sub-family A member 6-like [K05649]
Abca8 (107158375): LOW QUALITY PROTEIN: ABC-type organic anion transporter ABCA8 [K05650]
Abca9 (107158376): ATP-binding cassette sub-family A member 9 isoform X1 [K05651]
Tap1 (107143776): antigen peptide transporter 1 isoform X1 [K05653; EC 7.4.2.14]
Tap2 (107143777): antigen peptide transporter 2 [K05654; EC 7.4.2.14]
Abcb8 (107148936): mitochondrial potassium channel ATP-binding subunit isoform X1 [K05655]
Abcb9 (107156395): ABC-type oligopeptide transporter ABCB9 isoform X1 [K05656]
Abcb10 (107157940): ATP-binding cassette sub-family B member 10, mitochondrial [K05657]
Abcb1 (107156324): ATP-dependent translocase ABCB1 [K05658; EC 7.6.2.2]
Abcb4 (107156325): phosphatidylcholine translocator ABCB4 isoform X1 [K05659; EC 7.6.2.2]
Abcb5 (107152646): LOW QUALITY PROTEIN: ATP-binding cassette sub-family B member 5 [K05660]
Abcb6 (107138405): ATP-binding cassette sub-family B member 6 [K05661]
Abcb7 (107159257): iron-sulfur clusters transporter ABCB7, mitochondrial isoform X1 [K05662]
Abcb11 (107136903): bile salt export pump isoform X1 [K05664]
Abcc1 (107146528): LOW QUALITY PROTEIN: multidrug resistance-associated protein 1 [K05665; EC 7.6.2.3]
Abcc2 (107149790): ATP-binding cassette sub-family C member 2 [K05666]
Abcc3 (107150443): ATP-binding cassette sub-family C member 3 [K05667]
Abcc5 (107154314): ATP-binding cassette sub-family C member 5 isoform X1 [K05668]
107136100: multidrug resistance-associated protein 1-like [K05670]
Abcc11 (107144687): LOW QUALITY PROTEIN: ATP-binding cassette sub-family C member 11 [K05671]
Abcc12 (107144939): ATP-binding cassette sub-family C member 12 isoform X2 [K05672]
Abcc4 (107140944): ATP-binding cassette sub-family C member 4 isoform X1 [K05673]
Abcc10 (107143939): ATP-binding cassette sub-family C member 10 isoform X3 [K05674]
Abcd1 (107160285): ATP-binding cassette sub-family D member 1 [K05675; EC 7.6.2.4]
Abcd2 (107148693): ATP-binding cassette sub-family D member 2 [K05676; EC 7.6.2.4]
Abcd3 (107155047): ATP-binding cassette sub-family D member 3 isoform X1 [K05677; EC 7.6.2.4]
Abcd4 (107149191): lysosomal cobalamin transporter ABCD4 isoform X2 [K05678; EC 7.6.2.8]
Abcg1 (107136504): ATP-binding cassette sub-family G member 1 [K05679]
Abcg4 (107145665): ATP-binding cassette sub-family G member 4 isoform X2 [K05680]
107141129: broad substrate specificity ATP-binding cassette transporter ABCG2-like [K05681]
107141130: broad substrate specificity ATP-binding cassette transporter ABCG2-like isoform X1 [K05681]
107141131: broad substrate specificity ATP-binding cassette transporter ABCG2-like [K05681]
107141305: LOW QUALITY PROTEIN: broad substrate specificity ATP-binding cassette transporter ABCG2-like [K05681]
107141306: LOW QUALITY PROTEIN: broad substrate specificity ATP-binding cassette transporter ABCG2-like [K05681]
107141309: broad substrate specificity ATP-binding cassette transporter ABCG2-like isoform X1 [K05681]
107141310: broad substrate specificity ATP-binding cassette transporter ABCG2-like [K05681]
107153636: broad substrate specificity ATP-binding cassette transporter ABCG2-like [K05681]
107153637: LOW QUALITY PROTEIN: broad substrate specificity ATP-binding cassette transporter ABCG2-like [K05681]
107153638: broad substrate specificity ATP-binding cassette transporter ABCG2-like [K05681]
107160720: LOW QUALITY PROTEIN: broad substrate specificity ATP-binding cassette transporter ABCG2-like [K05681]
107160721: broad substrate specificity ATP-binding cassette transporter ABCG2-like [K05681]
107160722: broad substrate specificity ATP-binding cassette transporter ABCG2-like [K05681]
107160723: LOW QUALITY PROTEIN: broad substrate specificity ATP-binding cassette transporter ABCG2-like [K05681]
125611317: broad substrate specificity ATP-binding cassette transporter ABCG2-like isoform X1 [K05681]
125614530: broad substrate specificity ATP-binding cassette transporter ABCG2-like [K05681]
Abcg5 (107137322): ATP-binding cassette sub-family G member 5 [K05683]
Abcg8 (107137321): ATP-binding cassette sub-family G member 8 isoform X1 [K05684]
Defb1 (107158180): beta-defensin 1 [K23125]
